Organism: Papaver somniferum

Inferred computationally, by protein orthology, from the curated rice pathway; names of forms and residue numbers follow that pathway's proteins.

Steps in order:

Step 1. Asparaginase
Equation: H2O + L-Asn => L-Asp + NH3
Takes place in: cytosol
Catalysed by: asparaginase, asparaginase activity (EC 3.5.1.1)
Where:
  L-Asn = L-asparagine zwitterion
  L-Asp = L-aspartate(1-)
  asparaginase = any of Homologues of L-asparaginase 4 precursor (LOC_OS04G58600.1), Homologues of L-asparaginase precursor protein (LOC_OS04G46370.1), LOC113296701, Homologues of asparaginase (LOC_Os04g55710)
  Homologues of L-asparaginase 4 precursor (LOC_OS04G58600.1) = any of LOC113297106, LOC113302341
  Homologues of L-asparaginase precursor protein (LOC_OS04G46370.1) = any of C5167_049918, LOC113292623
  Homologues of asparaginase (LOC_Os04g55710) = any of LOC113356885, LOC113346709
Leads to: step 2
Leads on, in another pathway, to: Aspartate aminotransferase; Conversion of L-Glu to L-Asp

Step 2. Aspartate aminotransferase
Equation: L-Asp + 2OG => L-Glu + OA
Takes place in: cytosol
Where:
  2OG = 2-oxoglutarate(2-)
  L-Glu = L-glutamate(1-)
  OA = oxaloacetate(2-)

Genes (7): C5167_049918, LOC113292623, LOC113296701, LOC113297106, LOC113302341, LOC113346709, LOC113356885

These steps make up the pathway: Asparagine degradation I
Plant Reactome R-PSO-1119393; GO: obsolete L-asparagine catabolic process via L-aspartate (GO:0033345)

Part of: Amino acid catabolism